# Aminopropylcadaverine Biosynthesis (PW685862)

Organism: Dysgonomonas gadei ATCC BAA-286
Category: Metabolic
Propagated by homology from PW002039

## Summary
Aminopropylcadaverine, a polyamine, is the final product of aminopropylcadaverine biosynthesis pathway. Polyamines are involved in protein synthesis, DNA and RNA related processes, as well as the facilitation of cell stress resistance and membrane integrity; therefore polyamines are essential for cell growth. In this pathway, L-lysine is produced by lysine biosynthesis, then lysine decarboxylase will convert L-lysine into cadaverine. In the final step, spermidine synthase will catalyze cadaverine and decarboxy-SAM to aminopropylcadaverine as well as 5'-Methylthioadenosine.

## Proteins
Beta-galactosidase

## Genes in the diagram
HMPREF9455_02850

## Compounds and other labels in the diagram
5'-Methylthioadenosine; Aminopropylcadaverine; Cadaverine; Carbon dioxide; Decarboxy-SAM; Hydrogen Ion; L-Lysine; Protein